Fatty acid biosynthesis in Psychromicrobium silvestre

Class: Lipid metabolism. Proteins placed by automatic annotation (unreviewed entries).

Member: beta-ketoacyl-[acyl-carrier-protein] synthase III (EC 2.3.1.180). Genes: fabH (FHU41_000812, A0A7Y9LS55)
  malonyl-[ACP] + acetyl-CoA + H(+) = 3-oxobutanoyl-[ACP] + CO2 + CoA [RHEA:12080]
Member: beta-ketoacyl-[acyl-carrier-protein] synthase I (EC 2.3.1.41); beta-ketoacyl-[acyl-carrier-protein] synthase II (EC 2.3.1.179). Genes: FHU41_000814 (A0A7Y9S4V3)
  a fatty acyl-[ACP] + malonyl-[ACP] + H(+) = a 3-oxoacyl-[ACP] + holo-[ACP] + CO2 [RHEA:22836]
  (9Z)-hexadecenoyl-[ACP] + malonyl-[ACP] + H(+) = 3-oxo-(11Z)-octadecenoyl-[ACP] + holo-[ACP] + CO2 [RHEA:55040]
Other members. Genes: acpP (FHU41_000813, A0A7Y9LS64), FHU41_000428 (A0A7Y9S6P8)
